Pathway: Homologous recombination - Thermohahella caldifontis
KEGG pathway tcd03440
Organism: Thermohahella caldifontis (Prokaryotes > Bacteria > other Gammaproteobacteria > Thermohahella)
Derived from the reference map by orthology, which does not show that the pathway is active here.
Only part of this genome's gene assignments is listed here.
Class: Genetic Information Processing > Replication and repair

Genes
  pnp (AAIA72_16045): polyribonucleotide nucleotidyltransferase [K00962; EC 2.7.7.8]
  ruvC (AAIA72_01285): crossover junction endodeoxyribonuclease RuvC [K01159; EC 3.1.21.10]
  dnaB (AAIA72_07420): replicative DNA helicase [K02314; EC 5.6.2.3]
  dnaG (AAIA72_08810): DNA primase [K02316; EC 2.7.7.101]
  polA (AAIA72_09990): DNA polymerase I [K02335; EC 2.7.7.7]
  dnaE (AAIA72_02140): DNA polymerase III subunit alpha [K02337; EC 2.7.7.7]
  dnaN (AAIA72_11815): DNA polymerase III subunit beta [K02338; EC 2.7.7.7]
  holB (AAIA72_04855): DNA polymerase III subunit delta' [K02341; EC 2.7.7.7]
  dnaX (AAIA72_03870): DNA polymerase III subunit gamma/tau [K02343; EC 2.7.7.7]
  ssb (AAIA72_14285): single-strand DNA-binding protein [K03111]
  ruvB (AAIA72_01295): holliday junction DNA helicase RuvB [K03551; EC 5.6.2.4]
  recA (AAIA72_05870): recombination protein RecA [K03553]
  recD (AAIA72_09505): exodeoxyribonuclease V alpha subunit [K03581; EC 3.1.11.5]
  recC (AAIA72_09525): exodeoxyribonuclease V gamma subunit [K03583; EC 3.1.11.5]
  recO (AAIA72_07550): DNA repair protein RecO (recombination protein O) [K03584]
  recF (AAIA72_11825): DNA replication and repair protein RecF [K03629]
  recN (AAIA72_15920): DNA repair protein RecN (Recombination protein N) [K03631]
  recG (AAIA72_13785): ATP-dependent DNA helicase RecG [K03655; EC 5.6.2.4]
  priA (AAIA72_08190): primosomal protein N' (replication factor Y) (superfamily II helicase) [K04066; EC 5.6.2.4]
  recJ (AAIA72_07645): single-stranded-DNA-specific exonuclease [K07462; EC 3.1.-.-]
